Cellulose degradation in Pterulicium gracile

Class: Glycan metabolism. Proteins placed by automatic annotation (unreviewed entries).

Other members. Genes: BDV98DRAFT_554170 (A0A5C3QAU7), BDV98DRAFT_657048 (A0A5C3QDY3), BDV98DRAFT_549166 (A0A5C3QH06), BDV98DRAFT_639823 (A0A5C3QPX8)
